A0A8I6G778
Organism: Rattus norvegicus (translated from human by orthology)
Evidence: text mining, prediction, high-throughput screens or automatic expansion of pathway diagrams; not curated as such by hand
Identifier: A0A8I6G778

Text-mined or predicted regulation:
- Transcription factors without a cited paper, each regulates transcription of A0A8I6G778: A0A8I5ZMQ8, Mitf [PAZAR, DoRothEA confidence D]